A KEGG organism pathway
Organism: Methylocaldum szegediense (Prokaryotes > Bacteria > other Gammaproteobacteria > Methylocaldum)
Genes are placed on KEGG's reference pathway by orthology. The organism may not use every step.

Reactions
Succinate semialdehyde => Succinate. Succinate semialdehyde + NAD+ + H2O <=> Succinate + NADH + H+ (R00713, EC 1.2.1.16). Catalysed by succinate-semialdehyde dehydrogenase / glutarate-semialdehyde dehydrogenase: sad (MSZNOR_1989).
Succinate semialdehyde => Succinate. Succinate semialdehyde + NADP+ + H2O <=> Succinate + NADPH + H+ (R00714, EC 1.2.1.16, 1.2.1.79). Catalysed by succinate-semialdehyde dehydrogenase / glutarate-semialdehyde dehydrogenase: sad.
L-Glutamate <=> Ammonia + 2-Oxoglutarate. L-Glutamate + NAD+ + H2O <=> 2-Oxoglutarate + Ammonia + NADH + H+ (R00243, EC 1.4.1.2). Catalysed by glutamate dehydrogenase: GDH2 (MSZNOR_4304).
L-Glutamate <=> Ammonia + 2-Oxoglutarate. L-Glutamate + NADP+ + H2O <=> 2-Oxoglutarate + Ammonia + NADPH + H+ (R00248, EC 1.4.1.13, 1.4.1.4). Catalysed by glutamate dehydrogenase (NADP+): gdhA (MSZNOR_1094); glutamate synthase (NADPH) small chain: gltD (MSZNOR_1154).
L-Glutamine + 2-Oxoglutarate => L-Glutamate. 2 L-Glutamate + NADP+ <=> L-Glutamine + 2-Oxoglutarate + NADPH + H+ (R00114, EC 1.4.1.13). Catalysed by glutamate synthase (NADPH) small chain: gltD.
L-Glutamate => L-Glutamine. ATP + L-Glutamate + Ammonia <=> ADP + Orthophosphate + L-Glutamine (R00253, EC 6.3.1.2). Catalysed by glutamine synthetase: glnA (MSZNOR_4253).
L-Glutamine => Ammonia + L-Glutamate. L-Glutamine + H2O <=> L-Glutamate + Ammonia (R00256, EC 6.3.5.5). Catalysed by carbamoyl-phosphate synthase large subunit: carB (MSZNOR_1859); carbamoyl-phosphate synthase small subunit: carA (MSZNOR_1860).
L-Glutamine => Carbamoyl phosphate. 2 ATP + L-Glutamine + HCO3- + H2O <=> 2 ADP + Orthophosphate + L-Glutamate + Carbamoyl phosphate (R00575, EC 6.3.5.5). Catalysed by carbamoyl-phosphate synthase large subunit: carB; carbamoyl-phosphate synthase small subunit: carA.
L-Glutamine => D-Glucosamine 6-phosphate. L-Glutamine + D-Fructose 6-phosphate <=> L-Glutamate + D-Glucosamine 6-phosphate (R00768, EC 2.6.1.16). Catalysed by glutamine---fructose-6-phosphate transaminase (isomerizing): glmS (MSZNOR_3023).
L-Glutamine => 5-Phosphoribosylamine. 5-Phosphoribosylamine + Diphosphate + L-Glutamate <=> L-Glutamine + 5-Phospho-alpha-D-ribose 1-diphosphate + H2O (R01072, EC 2.4.2.14). Catalysed by amidophosphoribosyltransferase: purF (MSZNOR_0587).
(S)-1-Pyrroline-5-carboxylate <=> L-Glutamate. (S)-1-Pyrroline-5-carboxylate + NAD+ + 2 H2O <=> L-Glutamate + NADH + H+ (R00707, EC 1.2.1.88). Catalysed by RHH-type transcriptional regulator, proline utilization regulon repressor / proline dehydrogenase / delta 1-pyrroline-5-carboxylate dehydrogenase: MSZNOR_5001.
(S)-1-Pyrroline-5-carboxylate <=> L-Glutamate. (S)-1-Pyrroline-5-carboxylate + NADP+ + 2 H2O <=> L-Glutamate + NADPH + H+ (R00708, EC 1.2.1.88). Catalysed by RHH-type transcriptional regulator, proline utilization regulon repressor / proline dehydrogenase / delta 1-pyrroline-5-carboxylate dehydrogenase: MSZNOR_5001.
Pyruvate => L-Alanine. L-Alanine + NAD+ + H2O <=> Pyruvate + Ammonia + NADH + H+ (R00396, EC 1.4.1.1). Catalysed by alanine dehydrogenase: ald (MSZNOR_3614).
L-Alanine => Pyruvate. L-Alanine + Glyoxylate <=> Pyruvate + Glycine (R00369, EC 2.6.1.44). Catalysed by alanine-glyoxylate transaminase / serine-glyoxylate transaminase / serine-pyruvate transaminase: sgaA (MSZNOR_1686), MSZNOR_1689.
L-Aspartate <=> Oxaloacetate. L-Aspartate + 2-Oxoglutarate <=> Oxaloacetate + L-Glutamate (R00355, EC 2.6.1.1). Catalysed by aspartate aminotransferase: aatA (MSZNOR_3515).
L-Aspartate => Oxaloacetate. L-Aspartate + H2O + Oxygen <=> Oxaloacetate + Ammonia + Hydrogen peroxide (R00357, EC 1.4.3.16). Catalysed by L-aspartate oxidase: nadB (MSZNOR_1124).
L-Asparagine => L-Aspartate. L-Asparagine + H2O <=> L-Aspartate + Ammonia (R00485, EC 3.5.1.1). Catalysed by L-asparaginase / beta-aspartyl-peptidase: MSZNOR_1253.
L-Aspartate <=> L-Asparagine. ATP + L-Aspartate + L-Glutamine + H2O <=> AMP + Diphosphate + L-Asparagine + L-Glutamate (R00578, EC 6.3.5.4). Catalysed by asparagine synthase (glutamine-hydrolysing): MSZNOR_4768, MSZNOR_4770.
L-Aspartate => N6-(1,2-Dicarboxyethyl)-AMP. GTP + IMP + L-Aspartate <=> GDP + Orthophosphate + N6-(1,2-Dicarboxyethyl)-AMP (R01135, EC 6.3.4.4). Catalysed by adenylosuccinate synthase: purA (MSZNOR_0226).
N6-(1,2-Dicarboxyethyl)-AMP => Fumarate. N6-(1,2-Dicarboxyethyl)-AMP <=> Fumarate + AMP (R01083, EC 4.3.2.2). Catalysed by adenylosuccinate lyase: purB (MSZNOR_3850).
L-Aspartate => N-Carbamoyl-L-aspartate. Carbamoyl phosphate + L-Aspartate <=> Orthophosphate + N-Carbamoyl-L-aspartate (R01397, EC 2.1.3.2). Catalysed by aspartate carbamoyltransferase catalytic subunit: pyrB (MSZNOR_3075).
L-Aspartate => N-(L-Arginino)succinate. ATP + L-Citrulline + L-Aspartate <=> AMP + Diphosphate + N-(L-Arginino)succinate (R01954, EC 6.3.4.5). Catalysed by argininosuccinate synthase: argG (MSZNOR_3523).
N-(L-Arginino)succinate => Fumarate. N-(L-Arginino)succinate <=> Fumarate + L-Arginine (R01086, EC 4.3.2.1). Catalysed by argininosuccinate lyase: argH (MSZNOR_3415).

Name of this pathway: Alanine, aspartate and glutamate metabolism - Methylocaldum szegediense
KEGG pathway msze00250
Class: Metabolism > Amino acid metabolism
